Phytohormone action > salicylic acid > transport
Amborella trichopoda, MapMan bin assignment (PLAZA 5.0)

Identifier: 11.8.4
Parent bin: Phytohormone action > salicylic acid
Child terms with annotated genes: Phytohormone action > salicylic acid > transport > salicylic acid transporter (EDS5) (2)

Phytohormone action > salicylic acid > transport > salicylic acid transporter (EDS5) (2):
- ATR0661G387
- ATR0661G040
